Organism: Physcomitrella patens
Source: PlantRegMap
Method: promoter scan with the factor's binding motif, no further support

Genes with the motif in their promoter (1602):
Pp3c10_11240 Pp3c10_12000 Pp3c10_12910 Pp3c10_12920 Pp3c10_13990 Pp3c10_14450 Pp3c10_14730 Pp3c10_15879 Pp3c10_16070 Pp3c10_16880 Pp3c10_17310 Pp3c10_17530 Pp3c10_18300 Pp3c10_18310 Pp3c10_18600 Pp3c10_18860 Pp3c10_19320 Pp3c10_20601 Pp3c10_20620 Pp3c10_22031 Pp3c10_22250 Pp3c10_23140 Pp3c10_24030 Pp3c10_24140 Pp3c10_24280
Pp3c10_2480 Pp3c10_25090 Pp3c10_25170 Pp3c10_3140 Pp3c10_3440 Pp3c10_40 Pp3c10_4591 Pp3c10_5470 Pp3c10_5530 Pp3c10_5860 Pp3c10_6440 Pp3c10_6490 Pp3c10_660 Pp3c10_7160 Pp3c10_7230 Pp3c10_7290 Pp3c10_7340 Pp3c10_8000 Pp3c10_8090 Pp3c10_8110 Pp3c10_8120 Pp3c10_8230 Pp3c10_8720 Pp3c10_9070 Pp3c10_9270
Pp3c10_9510 Pp3c10_990 Pp3c11_11570 Pp3c11_12320 Pp3c11_12520 Pp3c11_12900 Pp3c11_14920 Pp3c11_15160 Pp3c11_15280 Pp3c11_15290 Pp3c11_15540 Pp3c11_16920 Pp3c11_17530 Pp3c11_17580 Pp3c11_18200 Pp3c11_18400 Pp3c11_18940 Pp3c11_18960 Pp3c11_18969 Pp3c11_19060 Pp3c11_19120 Pp3c11_19180 Pp3c11_19410 Pp3c11_19590 Pp3c11_19960
Pp3c11_20170 Pp3c11_2040 Pp3c11_20560 Pp3c11_20920 Pp3c11_20990 Pp3c11_21140 Pp3c11_21360 Pp3c11_21690 Pp3c11_21950 Pp3c11_21970 Pp3c11_22030 Pp3c11_22360 Pp3c11_22400 Pp3c11_23120 Pp3c11_23290 Pp3c11_23320 Pp3c11_23510 Pp3c11_23542 Pp3c11_2407 Pp3c11_24730 Pp3c11_2480 Pp3c11_25550 Pp3c11_25820 Pp3c11_25920 Pp3c11_25980
Pp3c11_26120 Pp3c11_26170 Pp3c11_26700 Pp3c11_2770 Pp3c11_3740 Pp3c11_3780 Pp3c11_3860 Pp3c11_3900 Pp3c11_4100 Pp3c11_5410 Pp3c11_5590 Pp3c11_6300 Pp3c11_6560 Pp3c11_6580 Pp3c11_6670 Pp3c11_6970 Pp3c11_7050 Pp3c11_7060 Pp3c11_7380 Pp3c11_7530 Pp3c11_7600 Pp3c11_7660 Pp3c11_7710 Pp3c11_7730 Pp3c11_8260
Pp3c11_9240 Pp3c11_9420 Pp3c11_9470 Pp3c12_10 Pp3c12_10330 Pp3c12_10600 Pp3c12_10640 Pp3c12_10907 Pp3c12_10910 Pp3c12_10960 Pp3c12_10980 Pp3c12_11380 Pp3c12_11600 Pp3c12_11640 Pp3c12_11790 Pp3c12_11880 Pp3c12_12810 Pp3c12_12860 Pp3c12_12910 Pp3c12_14130 Pp3c12_14170 Pp3c12_14320 Pp3c12_15090 Pp3c12_1570 Pp3c12_15930
Pp3c12_1610 Pp3c12_16180 Pp3c12_17610 Pp3c12_18390 Pp3c12_19000 Pp3c12_1920 Pp3c12_21110 Pp3c12_21120 Pp3c12_21560 Pp3c12_21600 Pp3c12_21760 Pp3c12_23090 Pp3c12_23270 Pp3c12_23320 Pp3c12_23990 Pp3c12_24710 Pp3c12_25260 Pp3c12_25290 Pp3c12_25610 Pp3c12_4190 Pp3c12_4280 Pp3c12_4470 Pp3c12_4720 Pp3c12_4730 Pp3c12_489
Pp3c12_5060 Pp3c12_5140 Pp3c12_5931 Pp3c12_6690 Pp3c12_7370 Pp3c12_7720 Pp3c12_9519 Pp3c12_9550 Pp3c13_11150 Pp3c13_11550 Pp3c13_12160 Pp3c13_12161 Pp3c13_12560 Pp3c13_12570 Pp3c13_12670 Pp3c13_13090 Pp3c13_13660 Pp3c13_14180 Pp3c13_14230 Pp3c13_14900 Pp3c13_14910 Pp3c13_14919 Pp3c13_14970 Pp3c13_15040 Pp3c13_15440
Pp3c13_16580 Pp3c13_17110 Pp3c13_17250 Pp3c13_18080 Pp3c13_18500 Pp3c13_18780 Pp3c13_1880 Pp3c13_19360 Pp3c13_20170 Pp3c13_20260 Pp3c13_20430 Pp3c13_21200 Pp3c13_21220 Pp3c13_21490 Pp3c13_21640 Pp3c13_21970 Pp3c13_22091 Pp3c13_22780 Pp3c13_23300 Pp3c13_23570 Pp3c13_23990 Pp3c13_24159 Pp3c13_2420 Pp3c13_2427 Pp3c13_3470
Pp3c13_3940 Pp3c13_4320 Pp3c13_4339 Pp3c13_4380 Pp3c13_4510 Pp3c13_4530 Pp3c13_5410 Pp3c13_5429 Pp3c13_5870 Pp3c13_7180 Pp3c13_7360 Pp3c13_7370 Pp3c13_7910 Pp3c13_8290 Pp3c13_8430 Pp3c13_8530 Pp3c13_880 Pp3c13_8950 Pp3c13_9300 Pp3c14_10090 Pp3c14_10390 Pp3c14_10500 Pp3c14_10540 Pp3c14_11870 Pp3c14_11880
Pp3c14_12040 Pp3c14_12090 Pp3c14_12390 Pp3c14_13490 Pp3c14_14300 Pp3c14_14310 Pp3c14_14330 Pp3c14_14940 Pp3c14_15560 Pp3c14_1700 Pp3c14_17650 Pp3c14_1800 Pp3c14_18590 Pp3c14_1870 Pp3c14_19110 Pp3c14_19250 Pp3c14_20770 Pp3c14_20777 Pp3c14_20910 Pp3c14_21300 Pp3c14_21720 Pp3c14_22290 Pp3c14_22380 Pp3c14_22470 Pp3c14_22550
Pp3c14_22750 Pp3c14_23100 Pp3c14_2320 Pp3c14_23810 Pp3c14_24070 Pp3c14_24300 Pp3c14_24990 Pp3c14_25550 Pp3c14_26060 Pp3c14_26450 Pp3c14_26610 Pp3c14_26800 Pp3c14_4700 Pp3c14_4790 Pp3c14_5980 Pp3c14_6050 Pp3c14_6380 Pp3c14_6730 Pp3c14_7400 Pp3c14_7600 Pp3c14_7940 Pp3c14_7960 Pp3c14_8460 Pp3c14_9110 Pp3c14_9160
Pp3c14_9570 Pp3c15_10450 Pp3c15_11030 Pp3c15_11120 Pp3c15_13310 Pp3c15_13960 Pp3c15_14880 Pp3c15_15530 Pp3c15_16120 Pp3c15_16420 Pp3c15_1650 Pp3c15_17470 Pp3c15_18050 Pp3c15_18331 Pp3c15_18360 Pp3c15_19890 Pp3c15_20300 Pp3c15_20440 Pp3c15_20900 Pp3c15_21000 Pp3c15_21560 Pp3c15_21700 Pp3c15_21830 Pp3c15_22000 Pp3c15_22340
Pp3c15_22667 Pp3c15_22940 Pp3c15_23190 Pp3c15_23600 Pp3c15_24139 Pp3c15_24460 Pp3c15_25830 Pp3c15_2650 Pp3c15_3000 Pp3c15_4380 Pp3c15_4440 Pp3c15_4630 Pp3c15_4920 Pp3c15_5050 Pp3c15_5120 Pp3c15_5270 Pp3c15_640 Pp3c15_6410 Pp3c15_6460 Pp3c15_690 Pp3c15_7040 Pp3c15_9060 Pp3c15_9100 Pp3c15_9700 Pp3c16_10080
Pp3c16_10090 Pp3c16_10240 Pp3c16_10550 Pp3c16_1120 Pp3c16_11510 Pp3c16_1160 Pp3c16_11800 Pp3c16_1220 Pp3c16_12270 Pp3c16_12360 Pp3c16_12420 Pp3c16_13120 Pp3c16_14140 Pp3c16_14431 Pp3c16_14810 Pp3c16_150 Pp3c16_15020 Pp3c16_15140 Pp3c16_15148 Pp3c16_15280 Pp3c16_15720 Pp3c16_15760 Pp3c16_15980 Pp3c16_16140 Pp3c16_16900
Pp3c16_17510 Pp3c16_17560 Pp3c16_17750 Pp3c16_18490 Pp3c16_18500 Pp3c16_18502 Pp3c16_18994 Pp3c16_19010 Pp3c16_19090 Pp3c16_19390 Pp3c16_19750 Pp3c16_19989 Pp3c16_20720 Pp3c16_20780 Pp3c16_2100 Pp3c16_21350 Pp3c16_21452 Pp3c16_2270 Pp3c16_22860 Pp3c16_23230 Pp3c16_24050 Pp3c16_24900 Pp3c16_25110 Pp3c16_26130 Pp3c16_3210
Pp3c16_3851 Pp3c16_4000 Pp3c16_4070 Pp3c16_7290 Pp3c16_7710 Pp3c16_7870 Pp3c16_8100 Pp3c16_8111 Pp3c16_8180 Pp3c16_840 Pp3c16_8680 Pp3c16_8730 Pp3c16_9110 Pp3c16_9240 Pp3c16_9250 Pp3c16_9420 Pp3c16_9800 Pp3c16_9910 Pp3c17_10480 Pp3c17_1110 Pp3c17_11570 Pp3c17_11970 Pp3c17_12801 Pp3c17_12970 Pp3c17_12980
Pp3c17_14130 Pp3c17_14370 Pp3c17_14740 Pp3c17_16170 Pp3c17_16410 Pp3c17_1680 Pp3c17_17640 Pp3c17_17740 Pp3c17_17780 Pp3c17_17940 Pp3c17_18100 Pp3c17_18350 Pp3c17_18370 Pp3c17_19290 Pp3c17_19720 Pp3c17_19726 Pp3c17_19790 Pp3c17_19900 Pp3c17_20000 Pp3c17_20110 Pp3c17_20120 Pp3c17_2040 Pp3c17_21470 Pp3c17_22010 Pp3c17_22040
Pp3c17_22230 Pp3c17_22910 Pp3c17_22916 Pp3c17_22939 Pp3c17_23480 Pp3c17_2460 Pp3c17_2620 Pp3c17_2630 Pp3c17_3950 Pp3c17_470 Pp3c17_5600 Pp3c17_5710 Pp3c17_5720 Pp3c17_5780 Pp3c17_5840 Pp3c17_7080 Pp3c17_780 Pp3c17_7990 Pp3c17_8360 Pp3c17_910 Pp3c18_11980 Pp3c18_12270 Pp3c18_12420 Pp3c18_12430 Pp3c18_12620
Pp3c18_13860 Pp3c18_13900 Pp3c18_1400 Pp3c18_14340 Pp3c18_14950 Pp3c18_15850 Pp3c18_16010 Pp3c18_16014 Pp3c18_16260 Pp3c18_16730 Pp3c18_17830 Pp3c18_1800 Pp3c18_18510 Pp3c18_18720 Pp3c18_19540 Pp3c18_19570 Pp3c18_19638 Pp3c18_20260 Pp3c18_21490 Pp3c18_22300 Pp3c18_310 Pp3c18_60 Pp3c18_6690 Pp3c18_8560 Pp3c18_9020
Pp3c18_9650 Pp3c18_9860 Pp3c19_10010 Pp3c19_10050 Pp3c19_10310 Pp3c19_10440 Pp3c19_10580 Pp3c19_10750 Pp3c19_10760 Pp3c19_10797 Pp3c19_10800 Pp3c19_11000 Pp3c19_11650 Pp3c19_12544 Pp3c19_12600 Pp3c19_12980 Pp3c19_13580 Pp3c19_1390 Pp3c19_14070 Pp3c19_1420 Pp3c19_14450 Pp3c19_14610 Pp3c19_14710 Pp3c19_1490 Pp3c19_15800
Pp3c19_16609 Pp3c19_16850 Pp3c19_16990 Pp3c19_17050 Pp3c19_17350 Pp3c19_17580 Pp3c19_1780 Pp3c19_18080 Pp3c19_19130 Pp3c19_19140 Pp3c19_19230 Pp3c19_19830 Pp3c19_20009 Pp3c19_20080 Pp3c19_20510 Pp3c19_20530 Pp3c19_20720 Pp3c19_21960 Pp3c19_21980 Pp3c19_2490 Pp3c19_2940 Pp3c19_4310 Pp3c19_4313 Pp3c19_4360 Pp3c19_4630
Pp3c19_4668 Pp3c19_4900 Pp3c19_5160 Pp3c19_5540 Pp3c19_5610 Pp3c19_5840 Pp3c19_5950 Pp3c19_7020 Pp3c19_7040 Pp3c19_7340 Pp3c19_7620 Pp3c19_8590 Pp3c19_930 Pp3c19_9660 Pp3c19_9720 Pp3c19_9740 Pp3c1_10470 Pp3c1_11630 Pp3c1_12130 Pp3c1_12620 Pp3c1_12670 Pp3c1_12700 Pp3c1_12703 Pp3c1_12715 Pp3c1_13430
Pp3c1_13870 Pp3c1_14000 Pp3c1_14030 Pp3c1_14640 Pp3c1_14660 Pp3c1_14663 Pp3c1_15010 Pp3c1_15011 Pp3c1_15060 Pp3c1_15090 Pp3c1_15620 Pp3c1_16250 Pp3c1_16810 Pp3c1_16870 Pp3c1_17950 Pp3c1_1810 Pp3c1_18949 Pp3c1_19130 Pp3c1_19340 Pp3c1_20050 Pp3c1_20350 Pp3c1_20720 Pp3c1_20750 Pp3c1_20753 Pp3c1_20760
Pp3c1_21050 Pp3c1_21140 Pp3c1_21210 Pp3c1_21610 Pp3c1_21970 Pp3c1_21980 Pp3c1_22810 Pp3c1_23010 Pp3c1_23600 Pp3c1_23680 Pp3c1_23900 Pp3c1_24600 Pp3c1_24640 Pp3c1_24894 Pp3c1_25260 Pp3c1_25820 Pp3c1_26350 Pp3c1_26830 Pp3c1_27160 Pp3c1_27500 Pp3c1_28300 Pp3c1_29050 Pp3c1_29380 Pp3c1_29610 Pp3c1_30760
Pp3c1_31940 Pp3c1_32120 Pp3c1_32200 Pp3c1_32449 Pp3c1_3260 Pp3c1_32943 Pp3c1_32960 Pp3c1_33300 Pp3c1_34580 Pp3c1_35170 Pp3c1_36330 Pp3c1_36480 Pp3c1_37790 Pp3c1_37890 Pp3c1_39040 Pp3c1_39250 Pp3c1_3940 Pp3c1_39440 Pp3c1_39470 Pp3c1_39510 Pp3c1_39840 Pp3c1_40040 Pp3c1_40080 Pp3c1_40310 Pp3c1_40410
Pp3c1_40790 Pp3c1_42330 Pp3c1_42340 Pp3c1_4300 Pp3c1_4370 Pp3c1_4540 Pp3c1_4990 Pp3c1_5460 Pp3c1_5469 Pp3c1_5860 Pp3c1_6540 Pp3c1_6541 Pp3c1_6570 Pp3c1_7390 Pp3c1_7430 Pp3c1_8860 Pp3c1_900 Pp3c1_9650 Pp3c1_9790 Pp3c1_9830 Pp3c20_11000 Pp3c20_11919 Pp3c20_11960 Pp3c20_12460 Pp3c20_13230
Pp3c20_13310 Pp3c20_13470 Pp3c20_13850 Pp3c20_14180 Pp3c20_15090 Pp3c20_15420 Pp3c20_15801 Pp3c20_1600 Pp3c20_16410 Pp3c20_16420 Pp3c20_16430 Pp3c20_16690 Pp3c20_16960 Pp3c20_17060 Pp3c20_17430 Pp3c20_17620 Pp3c20_17720 Pp3c20_18130 Pp3c20_18180 Pp3c20_18660 Pp3c20_19090 Pp3c20_20480 Pp3c20_20900 Pp3c20_2100 Pp3c20_22120
Pp3c20_22300 Pp3c20_22320 Pp3c20_22880 Pp3c20_23130 Pp3c20_23430 Pp3c20_2440 Pp3c20_2780 Pp3c20_3140 Pp3c20_3210 Pp3c20_3770 Pp3c20_4740 Pp3c20_4830 Pp3c20_4980 Pp3c20_5470 Pp3c20_610 Pp3c20_640 Pp3c20_650 Pp3c20_6730 Pp3c20_6790 Pp3c20_7210 Pp3c20_8020 Pp3c20_8330 Pp3c20_8380 Pp3c20_8386 Pp3c20_8890
Pp3c20_9190 Pp3c21_11270 Pp3c21_11530 Pp3c21_12630 Pp3c21_12646 Pp3c21_13380 Pp3c21_13700 Pp3c21_14370 Pp3c21_14380 Pp3c21_14400 Pp3c21_14480 Pp3c21_14490 Pp3c21_1470 Pp3c21_14790 Pp3c21_15350 Pp3c21_15420 Pp3c21_15520 Pp3c21_15529 Pp3c21_1560 Pp3c21_15670 Pp3c21_1570 Pp3c21_15798 Pp3c21_15900 Pp3c21_16190 Pp3c21_16279
Pp3c21_16305 Pp3c21_16540 Pp3c21_16610 Pp3c21_18700 Pp3c21_18859 Pp3c21_18980 Pp3c21_19790 Pp3c21_19830 Pp3c21_20290 Pp3c21_20860 Pp3c21_21010 Pp3c21_21070 Pp3c21_21460 Pp3c21_21500 Pp3c21_21800 Pp3c21_22550 Pp3c21_230 Pp3c21_243 Pp3c21_2490 Pp3c21_290 Pp3c21_320 Pp3c21_3531 Pp3c21_3680 Pp3c21_4390 Pp3c21_4670
Pp3c21_4880 Pp3c21_4900 Pp3c21_4950 Pp3c21_520 Pp3c21_5400 Pp3c21_600 Pp3c21_6830 Pp3c21_8000 Pp3c21_8310 Pp3c21_8470 Pp3c21_9010 Pp3c21_9610 Pp3c21_9700 Pp3c21_9720 Pp3c22_1190 Pp3c22_12010 Pp3c22_12020 Pp3c22_1270 Pp3c22_12880 Pp3c22_13510 Pp3c22_13550 Pp3c22_13860 Pp3c22_14210 Pp3c22_14350 Pp3c22_14420
Pp3c22_14770 Pp3c22_15350 Pp3c22_15440 Pp3c22_17160 Pp3c22_17280 Pp3c22_17680 Pp3c22_17850 Pp3c22_19760 Pp3c22_19780 Pp3c22_20770 Pp3c22_21255 Pp3c22_21780 Pp3c22_21979 Pp3c22_260 Pp3c22_3270 Pp3c22_3690 Pp3c22_4080 Pp3c22_4590 Pp3c22_4640 Pp3c22_500 Pp3c22_5210 Pp3c22_5530 Pp3c22_6000 Pp3c22_6790 Pp3c22_7360
Pp3c22_8320 Pp3c22_9740 Pp3c22_9810 Pp3c22_9980 Pp3c23_10900 Pp3c23_10920 Pp3c23_11037 Pp3c23_1130 Pp3c23_11730 Pp3c23_12620 Pp3c23_12910 Pp3c23_12960 Pp3c23_13850 Pp3c23_13851 Pp3c23_14120 Pp3c23_14710 Pp3c23_15050 Pp3c23_15570 Pp3c23_15640 Pp3c23_15940 Pp3c23_16430 Pp3c23_17210 Pp3c23_19250 Pp3c23_19350 Pp3c23_20240
Pp3c23_20480 Pp3c23_20510 Pp3c23_20530 Pp3c23_20890 Pp3c23_21010 Pp3c23_21090 Pp3c23_21120 Pp3c23_21770 Pp3c23_21830 Pp3c23_21930 Pp3c23_22040 Pp3c23_22130 Pp3c23_2910 Pp3c23_3900 Pp3c23_4190 Pp3c23_4510 Pp3c23_5320 Pp3c23_5980 Pp3c23_6190 Pp3c23_7130 Pp3c23_7520 Pp3c23_8400 Pp3c23_850 Pp3c23_890 Pp3c23_9190
Pp3c23_920 Pp3c23_940 Pp3c23_960 Pp3c23_9680 Pp3c23_9760 Pp3c23_9910 Pp3c24_10000 Pp3c24_10590 Pp3c24_11620 Pp3c24_11940 Pp3c24_11960 Pp3c24_12310 Pp3c24_12530 Pp3c24_12620 Pp3c24_13610 Pp3c24_14090 Pp3c24_14100 Pp3c24_14531 Pp3c24_14670 Pp3c24_14870 Pp3c24_15520 Pp3c24_15800 Pp3c24_15930 Pp3c24_16440 Pp3c24_16480
Pp3c24_16520 Pp3c24_16870 Pp3c24_18390 Pp3c24_1880 Pp3c24_18810 Pp3c24_18900 Pp3c24_2030 Pp3c24_4020 Pp3c24_4360 Pp3c24_7020 Pp3c24_7770 Pp3c24_8590 Pp3c24_930 Pp3c24_9300 Pp3c24_9700 Pp3c25_12370 Pp3c25_12880 Pp3c25_130 Pp3c25_13340 Pp3c25_13750 Pp3c25_14500 Pp3c25_14770 Pp3c25_14790 Pp3c25_15300 Pp3c25_15490
Pp3c25_2030 Pp3c25_2490 Pp3c25_330 Pp3c25_3420 Pp3c25_4050 Pp3c25_4540 Pp3c25_4810 Pp3c25_4816 Pp3c25_4900 Pp3c25_580 Pp3c25_5850 Pp3c25_590 Pp3c25_630 Pp3c25_6480 Pp3c25_6660 Pp3c25_6700 Pp3c25_6730 Pp3c25_6940 Pp3c25_7050 Pp3c25_7414 Pp3c25_7460 Pp3c25_7810 Pp3c26_10670 Pp3c26_10740 Pp3c26_10850
Pp3c26_10860 Pp3c26_1090 Pp3c26_11220 Pp3c26_11350 Pp3c26_1140 Pp3c26_11430 Pp3c26_11740 Pp3c26_11990 Pp3c26_12060 Pp3c26_12120 Pp3c26_14069 Pp3c26_14320 Pp3c26_14620 Pp3c26_14640 Pp3c26_15620 Pp3c26_160 Pp3c26_1820 Pp3c26_1960 Pp3c26_2060 Pp3c26_2070 Pp3c26_2210 Pp3c26_2420 Pp3c26_3030 Pp3c26_3040 Pp3c26_3410
Pp3c26_3510 Pp3c26_3620 Pp3c26_3860 Pp3c26_4050 Pp3c26_4070 Pp3c26_4220 Pp3c26_4630 Pp3c26_4660 Pp3c26_4700 Pp3c26_5450 Pp3c26_5740 Pp3c26_5846 Pp3c26_5890 Pp3c26_5950 Pp3c26_670 Pp3c26_700 Pp3c26_7670 Pp3c26_7880 Pp3c27_1520 Pp3c27_1630 Pp3c27_2390 Pp3c27_2400 Pp3c27_2730 Pp3c27_290 Pp3c27_2910
Pp3c27_2950 Pp3c27_2970 Pp3c27_3140 Pp3c27_3320 Pp3c27_4100 Pp3c27_4160 Pp3c27_4260 Pp3c27_4290 Pp3c27_4910 Pp3c27_4920 Pp3c27_4970 Pp3c27_5030 Pp3c27_5070 Pp3c27_5170 Pp3c27_540 Pp3c27_5480 Pp3c27_6040 Pp3c27_6380 Pp3c27_7790 Pp3c27_790 Pp3c27_8190 Pp3c27_8200 Pp3c27_8220 Pp3c27_8403 Pp3c2_10280
Pp3c2_10310 Pp3c2_10449 Pp3c2_10660 Pp3c2_10680 Pp3c2_10920 Pp3c2_11520 Pp3c2_11680 Pp3c2_12220 Pp3c2_12320 Pp3c2_13861 Pp3c2_14029 Pp3c2_14840 Pp3c2_15960 Pp3c2_1600 Pp3c2_16510 Pp3c2_1670 Pp3c2_17030 Pp3c2_17237 Pp3c2_17380 Pp3c2_1750 Pp3c2_17560 Pp3c2_17670 Pp3c2_18300 Pp3c2_18410 Pp3c2_18540
Pp3c2_19520 Pp3c2_19660 Pp3c2_19830 Pp3c2_19910 Pp3c2_20080 Pp3c2_20240 Pp3c2_20770 Pp3c2_23440 Pp3c2_24240 Pp3c2_24850 Pp3c2_25350 Pp3c2_25930 Pp3c2_26270 Pp3c2_26340 Pp3c2_26700 Pp3c2_27280 Pp3c2_2790 Pp3c2_28140 Pp3c2_28440 Pp3c2_28540 Pp3c2_28940 Pp3c2_29340 Pp3c2_29420 Pp3c2_29770 Pp3c2_3140
Pp3c2_31480 Pp3c2_31730 Pp3c2_3190 Pp3c2_31940 Pp3c2_3200 Pp3c2_32100 Pp3c2_32110 Pp3c2_32270 Pp3c2_3446 Pp3c2_3510 Pp3c2_35250 Pp3c2_35510 Pp3c2_36450 Pp3c2_36940 Pp3c2_37290 Pp3c2_37930 Pp3c2_38010 Pp3c2_38290 Pp3c2_38440 Pp3c2_4220 Pp3c2_4380 Pp3c2_4420 Pp3c2_4490 Pp3c2_450 Pp3c2_4720
Pp3c2_4880 Pp3c2_4900 Pp3c2_5550 Pp3c2_590 Pp3c2_7450 Pp3c2_7480 Pp3c2_7750 Pp3c2_870 Pp3c2_8749 Pp3c2_9380 Pp3c2_9630 Pp3c3_1110 Pp3c3_1164 Pp3c3_11770 Pp3c3_12060 Pp3c3_12300 Pp3c3_12480 Pp3c3_12569 Pp3c3_14410 Pp3c3_14670 Pp3c3_16700 Pp3c3_16710 Pp3c3_17340 Pp3c3_17350 Pp3c3_17360
Pp3c3_17650 Pp3c3_17810 Pp3c3_17820 Pp3c3_18970 Pp3c3_19870 Pp3c3_21050 Pp3c3_21060 Pp3c3_2140 Pp3c3_21530 Pp3c3_22119 Pp3c3_22430 Pp3c3_22440 Pp3c3_22450 Pp3c3_2280 Pp3c3_22990 Pp3c3_23200 Pp3c3_23960 Pp3c3_24900 Pp3c3_25680 Pp3c3_25770 Pp3c3_25790 Pp3c3_26550 Pp3c3_26780 Pp3c3_27560 Pp3c3_28480
Pp3c3_2860 Pp3c3_29390 Pp3c3_29470 Pp3c3_29550 Pp3c3_30010 Pp3c3_31580 Pp3c3_31710 Pp3c3_32100 Pp3c3_32210 Pp3c3_32230 Pp3c3_32350 Pp3c3_32560 Pp3c3_32670 Pp3c3_32970 Pp3c3_33160 Pp3c3_33270 Pp3c3_33560 Pp3c3_34260 Pp3c3_3430 Pp3c3_3460 Pp3c3_35020 Pp3c3_35160 Pp3c3_35340 Pp3c3_35380 Pp3c3_35820
Pp3c3_36450 Pp3c3_36490 Pp3c3_36940 Pp3c3_36952 Pp3c3_37660 Pp3c3_37750 Pp3c3_5170 Pp3c3_5570 Pp3c3_5720 Pp3c3_6100 Pp3c3_9180 Pp3c3_9300 Pp3c3_9770 Pp3c4_10030 Pp3c4_11540 Pp3c4_11980 Pp3c4_12050 Pp3c4_13010 Pp3c4_13300 Pp3c4_13304 Pp3c4_13610 Pp3c4_13910 Pp3c4_14490 Pp3c4_15390 Pp3c4_15570
Pp3c4_1560 Pp3c4_15630 Pp3c4_15840 Pp3c4_15950 Pp3c4_16140 Pp3c4_17010 Pp3c4_17290 Pp3c4_17346 Pp3c4_18280 Pp3c4_200 Pp3c4_20400 Pp3c4_20623 Pp3c4_20860 Pp3c4_20960 Pp3c4_20984 Pp3c4_21030 Pp3c4_21960 Pp3c4_2260 Pp3c4_22960 Pp3c4_23210 Pp3c4_23480 Pp3c4_23540 Pp3c4_23790 Pp3c4_23890 Pp3c4_24810
Pp3c4_25600 Pp3c4_25730 Pp3c4_26030 Pp3c4_26780 Pp3c4_2680 Pp3c4_27300 Pp3c4_27780 Pp3c4_28110 Pp3c4_28370 Pp3c4_28770 Pp3c4_29000 Pp3c4_29410 Pp3c4_29870 Pp3c4_3060 Pp3c4_31180 Pp3c4_3570 Pp3c4_4130 Pp3c4_5000 Pp3c4_6580 Pp3c4_6720 Pp3c4_6722 Pp3c4_7220 Pp3c4_7760 Pp3c4_7960 Pp3c4_7965
Pp3c4_9910 Pp3c5_10220 Pp3c5_10780 Pp3c5_10970 Pp3c5_11880 Pp3c5_12950 Pp3c5_13600 Pp3c5_14440 Pp3c5_15220 Pp3c5_15520 Pp3c5_15970 Pp3c5_15990 Pp3c5_16950 Pp3c5_17030 Pp3c5_17150 Pp3c5_19320 Pp3c5_19350 Pp3c5_19360 Pp3c5_19540 Pp3c5_19640 Pp3c5_20840 Pp3c5_20850 Pp3c5_21220 Pp3c5_21611 Pp3c5_2190
Pp3c5_22030 Pp3c5_22060 Pp3c5_22400 Pp3c5_22730 Pp3c5_22750 Pp3c5_23190 Pp3c5_23880 Pp3c5_24930 Pp3c5_25841 Pp3c5_25919 Pp3c5_26115 Pp3c5_26340 Pp3c5_26350 Pp3c5_2650 Pp3c5_2690 Pp3c5_27080 Pp3c5_2710 Pp3c5_27150 Pp3c5_27630 Pp3c5_28020 Pp3c5_28210 Pp3c5_28438 Pp3c5_28440 Pp3c5_28830 Pp3c5_30
Pp3c5_3050 Pp3c5_3550 Pp3c5_3660 Pp3c5_3920 Pp3c5_4000 Pp3c5_4140 Pp3c5_4170 Pp3c5_4510 Pp3c5_5590 Pp3c5_5830 Pp3c5_5980 Pp3c5_640 Pp3c5_6640 Pp3c5_6730 Pp3c5_7680 Pp3c5_8960 Pp3c5_910 Pp3c5_9420 Pp3c5_9640 Pp3c5_9890 Pp3c6_10120 Pp3c6_11500 Pp3c6_12100 Pp3c6_12490 Pp3c6_12500
Pp3c6_15180 Pp3c6_1530 Pp3c6_15830 Pp3c6_15900 Pp3c6_16501 Pp3c6_17150 Pp3c6_17250 Pp3c6_17410 Pp3c6_17413 Pp3c6_17579 Pp3c6_17940 Pp3c6_19060 Pp3c6_19100 Pp3c6_19101 Pp3c6_19350 Pp3c6_19730 Pp3c6_1990 Pp3c6_19950 Pp3c6_21000 Pp3c6_21360 Pp3c6_21780 Pp3c6_23160 Pp3c6_23250 Pp3c6_23430 Pp3c6_23440
Pp3c6_23490 Pp3c6_23850 Pp3c6_23881 Pp3c6_23961 Pp3c6_23975 Pp3c6_24090 Pp3c6_24870 Pp3c6_250 Pp3c6_25040 Pp3c6_25220 Pp3c6_25409 Pp3c6_2580 Pp3c6_2590 Pp3c6_25940 Pp3c6_26190 Pp3c6_26380 Pp3c6_26920 Pp3c6_27380 Pp3c6_28230 Pp3c6_28260 Pp3c6_28490 Pp3c6_28660 Pp3c6_28680 Pp3c6_28690 Pp3c6_29310
Pp3c6_29317 Pp3c6_29370 Pp3c6_29500 Pp3c6_30050 Pp3c6_3770 Pp3c6_4940 Pp3c6_5340 Pp3c6_6420 Pp3c6_6740 Pp3c6_7400 Pp3c6_7790 Pp3c6_9570 Pp3c6_9850 Pp3c7_10290 Pp3c7_10296 Pp3c7_10314 Pp3c7_10370 Pp3c7_10376 Pp3c7_10494 Pp3c7_10500 Pp3c7_10540 Pp3c7_10780 Pp3c7_11180 Pp3c7_12220 Pp3c7_12680
Pp3c7_12780 Pp3c7_14230 Pp3c7_1450 Pp3c7_14910 Pp3c7_15269 Pp3c7_15550 Pp3c7_15601 Pp3c7_16840 Pp3c7_17090 Pp3c7_17320 Pp3c7_18310 Pp3c7_18311 Pp3c7_18320 Pp3c7_2000 Pp3c7_20290 Pp3c7_20610 Pp3c7_20852 Pp3c7_20890 Pp3c7_21380 Pp3c7_22320 Pp3c7_22440 Pp3c7_22600 Pp3c7_22902 Pp3c7_23340 Pp3c7_24030
Pp3c7_24490 Pp3c7_25690 Pp3c7_26040 Pp3c7_26290 Pp3c7_26620 Pp3c7_26640 Pp3c7_2800 Pp3c7_3021 Pp3c7_3330 Pp3c7_3590 Pp3c7_3940 Pp3c7_4470 Pp3c7_4620 Pp3c7_5230 Pp3c7_5470 Pp3c7_5480 Pp3c7_5530 Pp3c7_5750 Pp3c7_5890 Pp3c7_5900 Pp3c7_6530 Pp3c7_6570 Pp3c7_7030 Pp3c7_7580 Pp3c7_8630
Pp3c7_8710 Pp3c7_8810 Pp3c7_8840 Pp3c8_11384 Pp3c8_11520 Pp3c8_11530 Pp3c8_1190 Pp3c8_12170 Pp3c8_12300 Pp3c8_13190 Pp3c8_13580 Pp3c8_13850 Pp3c8_1390 Pp3c8_13980 Pp3c8_14940 Pp3c8_14970 Pp3c8_16260 Pp3c8_16280 Pp3c8_1640 Pp3c8_16440 Pp3c8_17140 Pp3c8_17370 Pp3c8_18820 Pp3c8_19420 Pp3c8_19850
Pp3c8_20290 Pp3c8_2090 Pp3c8_21680 Pp3c8_21770 Pp3c8_21897 Pp3c8_22480 Pp3c8_22560 Pp3c8_22580 Pp3c8_22619 Pp3c8_22670 Pp3c8_24110 Pp3c8_24170 Pp3c8_24350 Pp3c8_24610 Pp3c8_25250 Pp3c8_3320 Pp3c8_3323 Pp3c8_3950 Pp3c8_460 Pp3c8_4960 Pp3c8_5750 Pp3c8_6040 Pp3c8_6080 Pp3c8_6540 Pp3c8_6570
Pp3c8_6890 Pp3c8_7650 Pp3c8_7790 Pp3c8_7870 Pp3c8_8060 Pp3c8_9720 Pp3c9_1000 Pp3c9_10030 Pp3c9_10789 Pp3c9_11151 Pp3c9_12870 Pp3c9_14060 Pp3c9_14240 Pp3c9_14620 Pp3c9_15130 Pp3c9_15400 Pp3c9_15415 Pp3c9_15430 Pp3c9_16460 Pp3c9_17900 Pp3c9_18080 Pp3c9_18150 Pp3c9_18230 Pp3c9_18360 Pp3c9_18550
Pp3c9_19040 Pp3c9_19080 Pp3c9_19350 Pp3c9_20330 Pp3c9_20410 Pp3c9_2050 Pp3c9_2060 Pp3c9_21140 Pp3c9_21870 Pp3c9_2300 Pp3c9_2340 Pp3c9_23750 Pp3c9_23810 Pp3c9_24150 Pp3c9_24220 Pp3c9_2480 Pp3c9_24850 Pp3c9_2490 Pp3c9_25360 Pp3c9_2670 Pp3c9_3190 Pp3c9_3350 Pp3c9_3371 Pp3c9_3580 Pp3c9_3810
Pp3c9_430 Pp3c9_4590 Pp3c9_4620 Pp3c9_5449 Pp3c9_5559 Pp3c9_5720 Pp3c9_6680 Pp3c9_6690 Pp3c9_7820 Pp3c9_9280 Pp3c9_9380 Pp3s1129_30 Pp3s1173_10 Pp3s30_110 Pp3s30_1170 Pp3s30_128 Pp3s30_304 Pp3s30_450 Pp3s30_567 Pp3s32_230 Pp3s32_240 Pp3s32_250 Pp3s32_280 Pp3s32_560 Pp3s32_610
Pp3s34_10 Pp3s34_388 Pp3s34_570 Pp3s404_20 Pp3s405_20 Pp3s42_190 Pp3s42_200 Pp3s46_127 Pp3s46_410 Pp3s46_420 Pp3s476_10 Pp3s51_120 Pp3s51_150 Pp3s51_220 Pp3s51_270 Pp3s51_280 Pp3s51_30 Pp3s58_10 Pp3s58_20 Pp3s62_30 Pp3s64_120 Pp3s64_134 Pp3s67_77 Pp3s67_80 Pp3s70_10
PprbcS1 RBCS

Regulon: Pp3c6_28370 targets
